Taurine and hypotaurine metabolism - Candidatus Ecksteinia adelgidicola
KEGG pathway eag00430
Organism: Candidatus Ecksteinia adelgidicola (Prokaryotes > Bacteria > other Gammaproteobacteria > unclassified Gammaproteobacteria)
Genes are placed on KEGG's reference pathway by orthology. The organism may not use every step.
Only part of this genome's gene assignments is listed here.
Class: Metabolism > Metabolism of other amino acids

[Phosphate acetyltransferase-acetate kinase pathway, acetyl-CoA => acetate (module M00579, complete in this genome)]
Step 1: Acetyl-CoA <=> Acetyl phosphate. Acetyl-CoA + Orthophosphate <=> CoA + Acetyl phosphate (R00230, EC 2.3.1.8). Catalysed by phosphate acetyltransferase: pta (F7X37_00424).
Step 2: Acetyl phosphate <=> Acetate. ATP + Acetate <=> ADP + Acetyl phosphate (R00315, EC 2.7.2.1). Catalysed by acetate kinase: ackA (F7X37_00425).

[Modules complete in this genome]
  Phosphate acetyltransferase-acetate kinase pathway, acetyl-CoA => acetate (M00579)
